Citric acid cycle in Citrobacter sp KTE151
Subsystem of AGORA2 Citrobacter sp KTE151, a genome-scale metabolic model of Citrobacter sp KTE151, version 2.01. It holds 24 reactions and 28 genes.

- FADH2 + Ubiquinone-8 <=> FAD + Ubiquinol-8 in the cytosol. succinate dehyrdogenase (EC 1.3.99.1), encoded by ((WC7_RS18435 or WC7_RS23415) and (WC7_RS18440 or WC7_RS23410)) or WC7_RS18450 or WC7_RS18445.
- 3-Carboxy-1-hydroxypropyl-ThPP + lipoamide <=> S-Succinyldihydrolipoamide + Thiamine diphosphate in the cytosol. 3-Carboxy-1-hydroxypropyl-ThPP:lipoamide (EC 1.2.4.2), encoded by WC7_RS18430.
- 2-Oxoglutarate + H+ + Thiamine diphosphate => 3-Carboxy-1-hydroxypropyl-ThPP + CO2 in the cytosol. 2-oxoglutarate dehydrogenase (EC 1.2.4.2), encoded by WC7_RS18430.
- Citrate <=> cis-Aconitate + H2O in the cytosol. aconitase (half-reaction A, Citrate hydro-lyase) (EC 4.2.1.3), encoded by WC7_RS21590 or (WC7_RS13145 and WC7_RS13145).
- cis-Aconitate + H2O <=> Isocitrate in the cytosol. aconitase (half-reaction B, Isocitrate hydro-lyase) (EC 4.2.1.3), encoded by WC7_RS21590 or (WC7_RS13145 and WC7_RS13145).
- Isocitrate + NADP+ => 2-Oxoglutarate + CO2 + NADPH in the cytosol. Isocitrate Dehydrogenase (NADP) (EC 1.1.1.42), no gene assigned.
- Isocitrate => glyoxylate + Succinate in the cytosol. Isocitrate lyase (EC 4.1.3.1), encoded by WC7_RS00595.
- FAD + Succinate <=> FADH2 + Fumarate in the cytosol. succinate dehydrogenase (EC 1.3.5.2), encoded by WC7_RS18450 or WC7_RS18445 or (unknown gene and (WC7_RS18440 or WC7_RS23410) and (WC7_RS23415 or WC7_RS18435)) or WC7_RS23425 or WC7_RS23420.
- Fumarate + Menaquinol 8 => Menaquinone 8 + Succinate in the cytosol. fumarate reductase (EC 1.3.99.1), encoded by (WC7_RS18440 or WC7_RS23410) or (WC7_RS23425 and WC7_RS23420 and unknown gene and WC7_RS18450 and WC7_RS18445 and unknown gene) or ((WC7_RS18440 or WC7_RS23410) and (WC7_RS23415 or WC7_RS18435)).
- L-malate + Menaquinone 8 => Menaquinol 8 + Oxaloacetate in the cytosol. Malate dehydrogenase (menaquinone 8 as acceptor) (EC 1.1.5.4), encoded by WC7_RS10210.
- Acetyl-CoA + H2O + Oxaloacetate => Citrate + CoA + H+ in the cytosol. citrate synthase (EC 2.3.3.1, 2.3.3.16, 2.3.3.3), no gene assigned.
- Citrate => Acetate + Oxaloacetate in the cytosol. Citrate Lyase (EC 4.1.3.6), encoded by WC7_RS18880 or WC7_RS18885 or WC7_RS18875.
- L-malate + NAD+ <=> H+ + NADH + Oxaloacetate in the cytosol. Malate Dehydrogenase (EC 1.1.1.299, 1.1.1.37), encoded by WC7_RS04580 or WC7_RS17960.
- Citrate + CoA + H+ <=> Acetyl-CoA + H2O + Oxaloacetate in the cytosol. Oxaloacetate synthase, reversible (EC 2.3.3.1, 2.3.3.3, 4.1.3.7), encoded by WC7_RS18455.
- ATP + Oxaloacetate => ADP + CO2 + Phosphoenolpyruvate in the cytosol. phosphoenolpyruvate carboxykinase (EC 4.1.1.49), encoded by WC7_RS03830.
- Ubiquinone-8 + Succinate => Fumarate + Ubiquinol-8 in the cytosol. succinate dehydrogenase (irreversible) (EC 1.3.5.2), encoded by (WC7_RS18440 or WC7_RS23410) or (WC7_RS18450 and unknown gene and WC7_RS23420 and WC7_RS23425 and WC7_RS18445 and unknown gene) or ((WC7_RS23415 or WC7_RS18435) and (WC7_RS23410 or WC7_RS18440)).
- 2-Demethylmenaquinol 8 + Fumarate => 2-Demethylmenaquinone 8 + Succinate in the cytosol. fumarate reductase (EC 1.3.99.1), encoded by (WC7_RS18440 or WC7_RS23410) or (unknown gene and WC7_RS18445 and unknown gene and WC7_RS18450 and WC7_RS23425 and WC7_RS23420) or ((WC7_RS18440 or WC7_RS23410) and (WC7_RS23415 or WC7_RS18435)).
- ATP + CoA + Succinate <=> ADP + phosphate + Succinyl-CoA in the cytosol. succinyl-CoA synthetase (ADP-forming) (EC 6.2.1.5), encoded by WC7_RS18420 and WC7_RS18415.
- dihydrolipoamide + Succinyl-CoA => S-Succinyldihydrolipoamide + CoA in the cytosol. succinyl-CoA:enzyme N6-(dihydrolipoyl)lysine S-succinyltransferase, irreversible, encoded by WC7_RS18425.
- Fumarate + Ubiquinol-8 => Ubiquinone-8 + Succinate in the cytosol. fumarate reductase (EC 1.3.99.1), no gene assigned.
- Fumarate + H2O <=> L-malate in the cytosol. Fumarase (EC 4.2.1.2), encoded by WC7_RS14390 or WC7_RS18335 or WC7_RS00050 or WC7_RS14385.
- FAD + L-malate => FADH2 + Oxaloacetate in the cytosol. (S)-Malate:FAD oxidoreductase, irreversible, encoded by WC7_RS10210.
- L-malate + Ubiquinone-8 => Oxaloacetate + Ubiquinol-8 in the cytosol. Malate dehydrogenase (ubiquinone 8 as acceptor) (EC 1.1.5.4), encoded by WC7_RS10210.
- L-malate + NAD+ => CO2 + NADH + Pyruvate in the cytosol. malic enzyme (NAD) (EC 1.1.1.38), encoded by WC7_RS13930.

Genes: WC7_RS18430, WC7_RS21590, WC7_RS13145, WC7_RS18880, WC7_RS18885, WC7_RS18875, WC7_RS18440, WC7_RS23410, WC7_RS23425, WC7_RS23420, WC7_RS18450, WC7_RS18445, WC7_RS23415, WC7_RS18435, WC7_RS14390, WC7_RS18335, WC7_RS00050, WC7_RS14385, WC7_RS00595, WC7_RS10210, WC7_RS04580, WC7_RS17960, WC7_RS13930, WC7_RS18455, WC7_RS03830, WC7_RS18420, WC7_RS18415, WC7_RS18425